One subsystem of EMBL GEMs Actinoplanes awajinensis subsp mycoplanecinus NRRL B 16712, a genome-scale metabolic model of Actinoplanes awajinensis subsp mycoplanecinus NRRL B 16712: 11 reactions and 7 genes.
The model file names no subsystems; reactions are grouped by the subsystem or pathway that their identifiers have in BiGG, VMH, KEGG or MetaCyc, so a group may be only a fragment of its pathway.

1. Murein D,D-carboxypeptidase (murein5p3p) (periplasm), EC 3.4.16.4
   H2O + Two linked disacharide pentapeptide and tripeptide murein units (uncrosslinked, middle of chain) → D-Alanine + Two linked disacharide tetrapeptide and tripeptide murein units (uncrosslinked, middle of chain)  (periplasm)
   Genes: WP_083972024.1

2. Murein polymerizing transglycosylase
   2 Undecaprenyl-diphospho-N-acetylmuramoyl-(N-acetylglucosamine)-L-ala-D-glu-meso-2,6-diaminopimeloyl-D-ala-D-ala [cytosol] → 2 H+ [cytosol] + 2 Undecaprenyl diphosphate [cytosol] + Two linked disacharide pentapeptide murein units (uncrosslinked, middle of chain) [periplasm]
   Genes: WP_067704477.1 or WP_083970852.1 or WP_083972278.1 or (WP_067702056.1 and WP_083972278.1) or (WP_067706353.1 and WP_083972278.1)

3. Murein crosslinking transpeptidase 1A:(A2pm->D-ala) (periplasm)
   Two linked disacharide pentapeptide murein units (uncrosslinked, middle of chain) → D-Alanine + Two disacharide linked murein units, pentapeptide crosslinked tetrapeptide (A2pm->D-ala) (middle of chain)  (periplasm)
   Genes: WP_067701880.1 or WP_083972278.1

4. Murein D,D-carboxypeptidase (murein5px4p) (periplasm), EC 3.4.16.4
   H2O + Two disacharide linked murein units, pentapeptide crosslinked tetrapeptide (A2pm->D-ala) (middle of chain) → D-Alanine + Two disacharide linked murein units, tetrapeptide corsslinked tetrapeptide (A2pm->D-ala) (middle of chain)  (periplasm)
   Genes: WP_083972024.1

5. Murein crosslinking transpeptidase 1B:(A2pm->A2pm) (periplasm)
   Two linked disacharide pentapeptide murein units (uncrosslinked, middle of chain) → D-Alanyl-D-alanine + Two disacharide linked murein units, pentapeptide corsslinked tripeptide (A2pm->A2pm) (middle of chain)  (periplasm)
   Genes: WP_067701880.1 or WP_083972278.1

6. Murein L,D-carboxypeptidase (murein5px3p) (periplasm), EC 3.4.17.13
   H2O + Two disacharide linked murein units, pentapeptide corsslinked tripeptide (A2pm->A2pm) (middle of chain) → D-Alanyl-D-alanine + Two disacharide linked murein units, tripeptide crosslinked tripeptide (A2pm->A2pm) (middle of chain)  (periplasm)

7. Murein D,D-carboxypeptidase (murein5p5p) (periplasm), EC 3.4.16.4
   H2O + Two linked disacharide pentapeptide murein units (uncrosslinked, middle of chain) → D-Alanine + Two linked disacharide pentapeptide and tetrapeptide murein units (uncrosslinked, middle of chain)  (periplasm)
   Genes: WP_083972024.1

8. Murein D,D-carboxypeptidase (murein5p4p) (periplasm), EC 3.4.16.4
   H2O + Two linked disacharide pentapeptide and tetrapeptide murein units (uncrosslinked, middle of chain) → D-Alanine + Two linked disacharide tetrapeptide murein units (uncrosslinked, middle of chain)  (periplasm)
   Genes: WP_083972024.1

9. Murein polymerizing transglycosylase 2 (three linked units)
   Undecaprenyl-diphospho-N-acetylmuramoyl-(N-acetylglucosamine)-L-ala-D-glu-meso-2,6-diaminopimeloyl-D-ala-D-ala [cytosol] + Two linked disacharide pentapeptide murein units (uncrosslinked, middle of chain) [periplasm] → H+ [cytosol] + Undecaprenyl diphosphate [cytosol] + Three linked disacharide pentapeptide murein units (uncrosslinked, middle of chain) [periplasm]
   Genes: WP_083972278.1 or (WP_067702056.1 and WP_083972278.1) or (WP_067706353.1 and WP_083972278.1)

10. Murein crosslinking transpeptidase 1A:(A2pm->D-ala) (periplasm)
   Three linked disacharide pentapeptide murein units (uncrosslinked, middle of chain) → 2 D-Alanine + Three disacharide linked murein units (pentapeptide crosslinked tetrapeptide (A2pm->D-ala) tetrapeptide corsslinked tetrapeptide (A2pm->D-ala)) (middle of chain)  (periplasm)
   Genes: WP_067701880.1 or WP_083972278.1

11. Murein D,D-carboxypeptidase (murein5px4px4p) (periplasm), EC 3.4.16.4
   H2O + Three disacharide linked murein units (pentapeptide crosslinked tetrapeptide (A2pm->D-ala) tetrapeptide corsslinked tetrapeptide (A2pm->D-ala)) (middle of chain) → D-Alanine + Three disacharide linked murein units (tetrapeptide crosslinked tetrapeptide (A2pm->D-ala) & tetrapeptide corsslinked tetrapeptide (A2pm->D-ala)) (middle of chain)  (periplasm)
   Genes: WP_083972024.1

Subsystem: Murein Biosynthesis